MapMan bin: Phytohormone action > auxin > conjugation and degradation > SAM dependent carboxyl methyltransferase (IAMT1)
Species: Gossypium hirsutum
Database: MapMan bin assignment (PLAZA 5.0)
Identifier: 11.2.3.3
Parent bin: Phytohormone action > auxin > conjugation and degradation

Genes assigned to this bin (2):
- Gohir.A01G084900
- Gohir.D01G071300
